A KEGG organism pathway
Organism: Mariniplasma anaerobium (Prokaryotes > Bacteria > Mycoplasmatota > Mariniplasma)
Projected from a reference pathway through KEGG orthologs, so not all of it need apply to this organism.

## Reactions
- Adenylyl-[sulfur-carrier protein] => Thiocarboxy-[sulfur-carrier protein]. [Enzyme]-S-sulfanylcysteine + Adenylyl-[sulfur-carrier protein] + Reduced acceptor <=> AMP + Thiocarboxy-[sulfur-carrier protein] + [Enzyme]-cysteine + Acceptor (R07461, EC 2.8.1.4). Catalysed by tRNA uracil 4-sulfurtransferase: thiI (MPAN_014550).
- Thiamin monophosphate => Thiamine. Thiamin monophosphate + H2O <=> Thiamine + Orthophosphate (R02135, EC 3.1.3.100). Catalysed by ribosome biogenesis GTPase / thiamine phosphate phosphatase: rsgA (MPAN_013070).
- Thiamine => Thiamin diphosphate. ATP + Thiamine <=> AMP + Thiamin diphosphate (R00619, EC 2.7.6.2). Catalysed by thiamine pyrophosphokinase: MPAN_013050.
- Thiamin diphosphate => Thiamin monophosphate. Thiamin diphosphate + H2O <=> Thiamin monophosphate + Orthophosphate (R00615, EC 3.6.1.15, 3.6.1.-). Catalysed by nucleoside-triphosphatase: MPAN_016270; ribosome biogenesis GTPase / thiamine phosphate phosphatase: rsgA.
- Thiamin diphosphate => Thiamin triphosphate. Thiamin diphosphate + ADP <=> Thiamin triphosphate + AMP (R11319, EC 2.7.4.3). Catalysed by adenylate kinase: adk (MPAN_002430).
- D-Glyceraldehyde 3-phosphate + Pyruvate => 1-Deoxy-D-xylulose 5-phosphate. Pyruvate + D-Glyceraldehyde 3-phosphate <=> 1-Deoxy-D-xylulose 5-phosphate + CO2 (R05636, EC 2.2.1.7). Catalysed by 1-deoxy-D-xylulose-5-phosphate synthase: dxs (MPAN_011160).
- [Enzyme]-cysteine + L-Cysteine => [Enzyme]-S-sulfanylcysteine. [Enzyme]-cysteine + L-Cysteine <=> [Enzyme]-S-sulfanylcysteine + L-Alanine (R07460, EC 2.8.1.7). Catalysed by cysteine desulfurase: iscS (MPAN_006680).

This pathway is Thiamine metabolism - Mariniplasma anaerobium.
KEGG pathway manr00730
Class: Metabolism > Metabolism of cofactors and vitamins
